EMBL GEMs Microterricola viridarii ERGS5 02: Nitrogen metabolism
Organism: Microterricola viridarii ERGS5 02
5 reactions and 4 genes.
The model file names no subsystems; reactions are grouped by the subsystem or pathway that their identifiers have in BiGG, VMH, KEGG or MetaCyc, so a group may be only a fragment of its pathway.

- Allantoin + H2O → Allantoate + H+ in the cytosol. Allantoinase (EC 3.5.2.5), encoded by WP_082717082.1.
- Cyanate + 3 H+ + Bicarbonate → 2 CO2 + Ammonium in the cytosol. Cyanate aminohydrolase (EC 4.2.1.104), encoded by WP_067229295.1.
- CO2 + 5,10-Methylenetetrahydrofolate + NADH + Ammonium → Glycine + NAD+ + 5,6,7,8-Tetrahydrofolate in the cytosol. GLYCL 2 (EC 2.1.2.10), encoded by WP_067228165.1.
- CO2 + H2O ⇌ Carbonic acid in the cytosol. Carboxylic acid dissociation, encoded by WP_067228247.1.
- 2 H+ + H2O + (-)-Ureidoglycolate → CO2 + Glyoxylate + 2 Ammonium in the cytosol. Ureidoglycolate hydrolase (EC 3.5.3.19), no gene assigned.